Response to heavy metals

Organism: Vigna angularis
Source: Plant Reactome R-VAN-9618278; GO: response to abiotic stimulus (GO:0009628)

Inferred computationally, by protein orthology, from the curated rice pathway; names of forms and residue numbers follow that pathway's proteins.

Part of: Responses to stimuli: abiotic stimuli and stresses
Contains the pathways:
- Arsenic uptake and detoxification
- Response to Aluminum stress

Members (sub-pathways included) (24): LOC108319970, LOC108321306, LOC108323733, LOC108323735, LOC108333283, LOC108334185, LOC108336286, LOC108340618, LOC108340689, LOC108341920, LR48_Vigan01g176000, LR48_Vigan01g271800, LR48_Vigan02g030800, LR48_Vigan02g199200, LR48_Vigan03g233200, LR48_Vigan04g174600, LR48_Vigan04g256500, LR48_Vigan05g097900, LR48_Vigan05g193300, LR48_Vigan08g011200, LR48_Vigan08g011300, LR48_Vigan08g150900, LR48_Vigan09g222000, LR48_Vigan238s007200